Tetrahydrofolate interconversion in Paraphaeosphaeria sporulosa

Class: One-carbon metabolism. Proteins placed by automatic annotation (unreviewed entries).

Member: glycine hydroxymethyltransferase (EC 2.1.2.1). Genes: CC84DRAFT_1149078 (A0A177C736), CC84DRAFT_1106463 (A0A177CWS3)
  (6R)-5,10-methylene-5,6,7,8-tetrahydrofolate + glycine + H2O = (6S)-5,6,7,8-tetrahydrofolate + L-serine [RHEA:15481]
Member: formate--tetrahydrofolate ligase (EC 6.3.4.3). Genes: CC84DRAFT_1133717 (A0A177CW22)
  (6S)-5,6,7,8-tetrahydrofolate + formate + ATP = (6R)-10-formyltetrahydrofolate + ADP + phosphate [RHEA:20221]
Other members. Genes: CC84DRAFT_1126968 (A0A177C1J2), CC84DRAFT_800226 (A0A177CBG4)
